Galbibacter sp. bg1

Carbohydrate-active enzymes of this genome, by CAZy family (locus or protein name [GenBank protein]).
Taxonomy ID: 1170699
Lineage: cellular organisms; Bacteria; Pseudomonadati; FCB group; Bacteroidota/Chlorobiota group; Bacteroidota; Flavobacteriia; Flavobacteriales; Flavobacteriaceae; Galbibacter; unclassified Galbibacter
Glycoside Hydrolases (GH) in 54 proteins; GlycosylTransferases (GT) in 40 proteins; Polysaccharide Lyases (PL) in 1 proteins; Carbohydrate Esterases (CE) in 5 proteins; Carbohydrate-Binding Modules (CBM) in 11 proteins

GH2
  HX109_01025 [QLE00212.1]
GH3
  HX109_01430 [QLE00291.1]
  HX109_12035 (BglX) [QLE02252.1]
GH5
  HX109_10185 [QLE01904.1]
  HX109_11790 [QLE02204.1]
GH9
  HX109_09745 [QLE01826.1]
  HX109_09855 [QLE01848.1]
GH10
  HX109_11830 [QLE02212.1]
GH13
  HX109_04255 [QLE00814.1]
  HX109_04260 [QLE00815.1]
  HX109_04315 [QLE00826.1]
GH15
  HX109_00685 [QLE00145.1]
GH18+CBM5
  HX109_16015 [QLE03001.1]
GH20
  HX109_12340 [QLE02307.1]
  HX109_02145 [QLE00416.1]
GH23
  HX109_11590 [QLE02164.1]
  HX109_05655 [QLE01075.1]
  HX109_11305 [QLE03141.1]
  HX109_00110 [QLE00035.1]
GH26
  HX109_05300 [QLE01008.1]
GH30
  HX109_06695 [QLE01268.1]
GH30+CBM6+CBM13
  HX109_06705 [QLE01270.1]
GH31
  HX109_00200 [QLE00051.1]
GH32
  HX109_04075 [QLE03073.1]
GH36
  HX109_09720 [QLE01821.1]
GH43
  HX109_14465 [QLE02704.1]
  HX109_07825 [QLE01479.1]
GH47
  HX109_10145 [QLE01896.1]
GH51
  HX109_10510 [QLE01966.1]
GH65
  HX109_04270 [QLE00817.1]
GH73+CBM50
  HX109_03095 [QLE00595.1]
GH78
  HX109_09170 [QLE01719.1]
GH88
  HX109_13105 [QLE02449.1]
  HX109_05015 [QLE00956.1]
GH89
  HX109_09690 [QLE01815.1]
GH92
  HX109_13125 [QLE02453.1]
  HX109_11795 [QLE02205.1]
  HX109_13140 [QLE02456.1]
GH97
  HX109_09735 [QLE01824.1]
  HX109_04265 [QLE00816.1]
GH113
  HX109_04125 [QLE00789.1]
GH130
  HX109_10500 [QLE03131.1]
GH140
  HX109_09725 [QLE01822.1]
GH144
  HX109_12025 [QLE02250.1]
  HX109_12020 [QLE02249.1]
GH171
  HX109_10380 [QLE01942.1]
GH195
  HX109_13165 (fragment) [QLE02460.1]
GHnc
  HX109_08670 [QLE01632.1]
  HX109_11740 [QLE02194.1]
  HX109_11860 [QLE02218.1]
GHnc+CBM4
  HX109_11855 [QLE02217.1]
  HX109_11850 [QLE02216.1]
GHnc+CBM4+CBM4+CBM4
  HX109_11840 [QLE02214.1]
GT2
  HX109_14930 [QLE02796.1]
  HX109_14940 [QLE02798.1]
  HX109_04145 [QLE00792.1]
  HX109_02340 [QLE00454.1]
  HX109_03545 [QLE03070.1]
  HX109_00100 [QLE00033.1]
  HX109_11555 [QLE02157.1]
  HX109_00380 [QLE00087.1]
  HX109_00365 [QLE00084.1]
  HX109_04425 [QLE00847.1]
  HX109_11620 [QLE02170.1]
  HX109_02445 [QLE00475.1]
  HX109_14955 [QLE02801.1]
  HX109_04150 [QLE00793.1]
  HX109_05605 [QLE01065.1]
  HX109_15295 [QLE02865.1]
GT4
  HX109_01425 (BshA) [QLE00290.1]
  HX109_14960 [QLE02802.1]
  HX109_12660 [QLE02365.1]
  HX109_00385 [QLE00088.1]
  HX109_14935 [QLE02797.1]
GT5
  HX109_04395 (fragment) [QLE00842.1]
  HX109_02710 [QLE00524.1]
GT9
  HX109_05710 [QLE01085.1]
GT19
  HX109_03430 (LpxB) [QLE00659.1]
GT20
  HX109_00690 [QLE00146.1]
GT28
  HX109_09655 (MurG) [QLE01809.1]
GT30
  HX109_03890 [QLE00744.1]
GT51
  HX109_05215 (MtgA) [QLE00993.1]
  HX109_06375 [QLE01208.1]
  HX109_14645 [QLE02739.1]
  HX109_06930 (PbpC) [QLE01313.1]
GT119
  HX109_03405 (RodA) [QLE00654.1]
  HX109_09650 [QLE01808.1]
GT121
  HX109_11080 [QLE02071.1]
  HX109_12635 [QLE02360.1]
GT133
  HX109_12640 [QLE02361.1]
GTnc
  HX109_14240 [QLE02661.1]
  HX109_08165 [QLE01540.1]
  HX109_13560 [QLE02535.1]
PL12
  HX109_12655 [QLE02364.1]
CE4
  HX109_04475 [QLE00857.1]
CE11
  HX109_14810 [QLE02772.1]
CE14
  HX109_15550 (Bshb1) [QLE02914.1]
CE15
  HX109_12805 [QLE02393.1]
CE20
  HX109_09740 [QLE01825.1]
CBM48+GH13
  HX109_00205 (GlgB) [QLE00052.1]
CBM50
  HX109_06860 (LysM) [QLE01300.1]
CBM50+CBM50+CBM50
  HX109_12385 [QLE02316.1]
CBM96
  HX109_05010 [QLE00955.1]